Organism: Streptomyces agglomeratus. Proteins placed by automatic annotation (unreviewed entries).

Sub-pathway: 7,8-diaminononanoate from 8-amino-7-oxononanoate (SAM route)
Step 1 of 1: adenosylmethionine--8-amino-7-oxononanoate transaminase (EC 2.6.1.62). Genes: bioA (AS594_29840, A0A1E5PEV4)
  (8S)-8-amino-7-oxononanoate + S-adenosyl-L-methionine = S-adenosyl-4-methylsulfanyl-2-oxobutanoate + (7R,8S)-7,8-diammoniononanoate [RHEA:16861]

Sub-pathway: biotin from 7,8-diaminononanoate
Step 1 of 2: dethiobiotin synthase (EC 6.3.3.3). Genes: bioD (AS594_29835, A0A1E5PEX2)
  (7R,8S)-7,8-diammoniononanoate + CO2 + ATP = (4R,5S)-dethiobiotin + ADP + phosphate + 3 H(+) [RHEA:15805]
Step 2 of 2: biotin synthase (EC 2.8.1.6). Genes: bioB (AS594_29845, A0A1E5PEU8)
  (4R,5S)-dethiobiotin + (sulfur carrier)-SH + 2 reduced [2Fe-2S]-[ferredoxin] + 2 S-adenosyl-L-methionine = (sulfur carrier)-H + biotin + 2 5'-deoxyadenosine + 2 L-methionine + 2 oxidized [2Fe-2S]-[ferredoxin] [RHEA:22060]

Pathway: biotin biosynthesis (cofactor biosynthesis) in Streptomyces agglomeratus.
